# Propanoate metabolism - Ligilactobacillus faecis
KEGG pathway lfd00640
Organism: Ligilactobacillus faecis (Prokaryotes > Bacteria > Bacilli > Ligilactobacillus)
The steps and any description are KEGG's general ones. This genome's genes are matched to them by orthology.
Class: Metabolism > Carbohydrate metabolism

## Reactions
- Propanoyl phosphate <=> Propanoyl-CoA. Propanoyl-CoA + Orthophosphate <=> Propanoyl phosphate + CoA (R00921, EC 2.3.1.8). Catalysed by phosphate acetyltransferase: pta (QFX10_01005).
- 2-Oxobutanoate <=> Propanoyl-CoA. 2-Oxobutanoate + CoA <=> Propanoyl-CoA + Formate (R06987, EC 2.3.1.54). Catalysed by formate C-acetyltransferase: pflB (QFX10_03450).
- Enzyme N6-(dihydrolipoyl)lysine => Enzyme N6-(lipoyl)lysine. Enzyme N6-(dihydrolipoyl)lysine + NAD+ <=> Enzyme N6-(lipoyl)lysine + NADH + H+ (R07618, EC 1.8.1.4). Catalysed by dihydrolipoyl dehydrogenase: lpdA (QFX10_06615).
- Propanoate <=> Propanoyl phosphate. ATP + Propanoate <=> ADP + Propanoyl phosphate (R01353, EC 2.7.2.1). Catalysed by acetate kinase: QFX10_04580, QFX10_05160, QFX10_05775.
- Acetyl-CoA => Malonyl-CoA. ATP + Acetyl-CoA + HCO3- <=> ADP + Orthophosphate + Malonyl-CoA (R00742, EC 6.4.1.2). Catalysed by acetyl-CoA carboxylase, biotin carboxylase subunit: accC (QFX10_00365), accC (QFX10_08645); acetyl-CoA carboxylase carboxyl transferase subunit alpha: accA (QFX10_00355), QFX10_08655; acetyl-CoA carboxylase carboxyl transferase subunit beta: accD (QFX10_00360), QFX10_08650; acetyl-CoA carboxylase biotin carboxyl carrier protein: QFX10_00370, QFX10_08635.
- 2-Hydroxybutanoic acid <=> 2-Oxobutanoate. 2-Hydroxybutanoic acid + NAD+ <=> 2-Oxobutanoate + NADH + H+ (R01000, EC 1.1.1.27). Catalysed by L-lactate dehydrogenase: QFX10_00435, QFX10_05370.
